Isopentenyl diphosphate biosynthesis via mevalonate pathway in Lactococcus hircilactis

Class: Isoprenoid biosynthesis. Proteins placed by automatic annotation (unreviewed entries).

Other members. Genes: mvk (GHI93_01210, A0A7X1Z6Q0)
